Organism: Oryza glaberrima
Source: OglaberrimaCyc enzyme list, placed on PMN pathways by enzyme name (computationally predicted pathway/genome database)

Steps:
1. all holo-acyl carrier proteins + H2O => 4'-phosphopantetheine + all apo-acyl carrier proteins + H+ (EC 3.1.4.14)
   no enzyme is linked to this step in the database
   follows step 2
2. all apo-acyl carrier proteins + coenzyme A => adenosine 3',5'-bisphosphate + all holo-acyl carrier proteins + H+ (EC 2.7.8.7)
   enzyme: holo-[acyl-carrier-protein] synthase, encoded by ORGLA04G0135200, ORGLA12G0018000, ORGLA11G0019600

Genes (3): ORGLA04G0135200, ORGLA12G0018000, ORGLA11G0019600

Pathway name: acyl carrier protein metabolism

Identifier: PWY-6012
Synonyms: [acp] metabolism; ACP metabolism
Pathway class: Protein Modification
Evidence in the reference record: experimental

Summary (from the reference record of this pathway):
All polyketide synthases, fatty-acid synthases and non-ribosomal peptide synthases require post-translational modification of their constituent acyl-carrier-protein (ACP) domains to become catalytically active. The inactive apo-proteins are converted into their active holo-forms by transfer of the 4'-phosphopantetheine moiety of coenzyme A to the side chain hydroxy group of a conserved serine residue in each ACP domain. The human 4'-phosphopantetheinyl transferase enzyme can activate both the ACP domain of the human cytosolic multifunctional fatty acid synthase and that associated with human mitochondria as well as peptidyl-carrier and acyl-carrier proteins from prokaryotes [PMID 12815048]. In yeast, on the other hand, three different enzymes catalyze the activation of different ACP proteins. Removal of the 4-phosphopantetheinyl moiety from holo-ACP is carried out by EC 3.1.4.14, acyl carrier protein phosphodiesterase. The enzyme from E. coli has been characterized, and found not to be essential for growth. Its physiological role of is unknown [PMID 16107329].
